One subsystem of EMBL GEMs Anoxybacillus tepidamans PS2, a genome-scale metabolic model of Anoxybacillus tepidamans PS2: 81 reactions and 12 genes.
The model file names no subsystems; reactions are grouped by the subsystem or pathway that their identifiers have in BiGG, VMH, KEGG or MetaCyc, so a group may be only a fragment of its pathway.

1. 2-acyl-glycerophospho-ethanolamine acyltransferase (n-C14:1)
   2-Acyl-sn-glycero-3-phosphoethanolamine (n-C14:1) + ATP + Tetradecenoate (n-C14:1) -> AMP + Phosphatidylethanolamine (ditetradec-7-enoyl, n-C14:1) + Diphosphate  (cytosol)
   Genes: WP_027409384.1

2. 2-acyl-glycerophospho-glycerol acyltransferase (n-C14:1)
   2-Acyl-sn-glycero-3-phosphoglycerol (n-C14:1) + ATP + Tetradecenoate (n-C14:1) -> AMP + Phosphatidylglycerol (ditetradec-7-enoyl, n-C14:1) + Diphosphate  (cytosol)
   Genes: WP_027409384.1

3. Diacylglycerol kinase (n-C18:0)
   1,2-Diacyl-sn-glycerol (dioctadecanoyl, n-C18:0) + ATP -> ADP + H+ + 1,2-dioctadecanoyl-sn-glycerol 3-phosphate  (cytosol)
   Genes: WP_027407841.1

4. CDP-diacylglycerol synthetase (n-C18:0), EC 2.7.7.41
   CTP + H+ + 1,2-dioctadecanoyl-sn-glycerol 3-phosphate -> CDP-1,2-dioctadecanoylglycerol + Diphosphate  (cytosol)
   Genes: WP_027410173.1

5. Phosphatidylglycerol synthase (n-C18:0), EC 2.7.8.5
   CDP-1,2-dioctadecanoylglycerol + Glycerol 3-phosphate -> CMP + H+ + Phosphatidylglycerophosphate (dioctadecanoyl, n-C18:0)  (cytosol)

6. Phosphatidylglycerol phosphate phosphatase (n-C18:0), EC 3.1.3.27
   H2O + Phosphatidylglycerophosphate (dioctadecanoyl, n-C18:0) -> Phosphatidylglycerol (dioctadecanoyl, n-C18:0) + Phosphate  (cytosol)

7. Phosphatidylserine syntase (n-C18:0), EC 2.7.8.8
   CDP-1,2-dioctadecanoylglycerol + L-Serine -> CMP + H+ + Phosphatidylserine (dioctadecanoyl, n-C18:0)  (cytosol)
   Genes: WP_027407879.1

8. Phosphatidylserine decarboxylase (n-C18:0), EC 4.1.1.65
   H+ + Phosphatidylserine (dioctadecanoyl, n-C18:0) -> CO2 + Phosphatidylethanolamine (dioctadecanoyl, n-C18:0)  (cytosol)

9. Lysophospholipase L2 (2-acylglycerophosphotidate, n-C16:1)
   2-hexadec-9-enoyl-sn-glycerol 3-phosphate + H2O -> Glycerol 3-phosphate + 2 H+ + Hexadecenoate (n-C16:1)  (cytosol)

10. Glycerol-3-phosphate acyltransferase (C12:0), EC 2.3.1.15
   Dodecanoyl-ACP (n-C12:0ACP) + Glycerol 3-phosphate -> 1-dodecanoyl-sn-glycerol 3-phosphate + Acyl carrier protein  (cytosol)
   Genes: WP_027408169.1

11. 1-tetradecanoyl-sn-glycerol 3-phosphate O-acyltransferase (n-C12:0), EC 2.3.1.51
   1-dodecanoyl-sn-glycerol 3-phosphate + Dodecanoyl-ACP (n-C12:0ACP) -> Acyl carrier protein + 1,2-didodecanoyl-sn-glycerol 3-phosphate  (cytosol)

12. CDP-diacylglycerol synthetase (n-C12:0), EC 2.7.7.41
   CTP + H+ + 1,2-didodecanoyl-sn-glycerol 3-phosphate -> CDP-1,2-didodecanoylglycerol + Diphosphate  (cytosol)
   Genes: WP_027410173.1

13. Phosphatidylserine syntase (n-C12:0), EC 2.7.8.8
   CDP-1,2-didodecanoylglycerol + L-Serine -> CMP + H+ + Phosphatidylserine (didodecanoyl, n-C12:0)  (cytosol)
   Genes: WP_027407879.1

14. Phosphatidylserine decarboxylase (n-C12:0), EC 4.1.1.65
   H+ + Phosphatidylserine (didodecanoyl, n-C12:0) -> CO2 + Phosphatidylethanolamine (didodecanoyl, n-C12:0)  (cytosol)

15. Phosphatidate phosphatase (n-C12:0)
   H2O + 1,2-didodecanoyl-sn-glycerol 3-phosphate -> 1,2-Diacyl-sn-glycerol (didodecanoyl, n-C12:0) + Phosphate  (cytosol)

16. Diacylglycerol kinase (n-C12:0)
   1,2-Diacyl-sn-glycerol (didodecanoyl, n-C12:0) + ATP -> ADP + H+ + 1,2-didodecanoyl-sn-glycerol 3-phosphate  (cytosol)
   Genes: WP_027407841.1

17. Glycerol-3-phosphate acyltransferase (C14:0), EC 2.3.1.15
   Glycerol 3-phosphate + Myristoyl-ACP (n-C14:0ACP) -> 1-tetradecanoyl-sn-glycerol 3-phosphate + Acyl carrier protein  (cytosol)
   Genes: WP_027408169.1

18. 1-tetradecanoyl-sn-glycerol 3-phosphate O-acyltransferase (n-C14:0), EC 2.3.1.51
   1-tetradecanoyl-sn-glycerol 3-phosphate + Myristoyl-ACP (n-C14:0ACP) -> Acyl carrier protein + 1,2-ditetradecanoyl-sn-glycerol 3-phosphate  (cytosol)

19. CDP-diacylglycerol synthetase (n-C14:0), EC 2.7.7.41
   CTP + H+ + 1,2-ditetradecanoyl-sn-glycerol 3-phosphate -> CDP-1,2-ditetradecanoylglycerol + Diphosphate  (cytosol)
   Genes: WP_027410173.1

20. Phosphatidylglycerol synthase (n-C14:0)
   CDP-1,2-ditetradecanoylglycerol + Glycerol 3-phosphate -> CMP + H+ + Phosphatidylglycerophosphate (ditetradecanoyl, n-C14:0)  (cytosol)

21. Phosphatidylglycerol phosphate phosphatase (n-C14:0)
   H2O + Phosphatidylglycerophosphate (ditetradecanoyl, n-C14:0) -> Phosphatidylglycerol (ditetradecanoyl, n-C14:0) + Phosphate  (cytosol)

22. Phosphatidylserine syntase (n-C14:0)
   CDP-1,2-ditetradecanoylglycerol + L-Serine -> CMP + H+ + Phosphatidylserine (ditetradecanoyl, n-C14:0)  (cytosol)
   Genes: WP_027407879.1

23. Phosphatidylserine decarboxylase (n-C14:0)
   H+ + Phosphatidylserine (ditetradecanoyl, n-C14:0) -> CO2 + Phosphatidylethanolamine (ditetradecanoyl, n-C14:0)  (cytosol)

24. Phosphatidate phosphatase (n-C14:0)
   H2O + 1,2-ditetradecanoyl-sn-glycerol 3-phosphate -> 1,2-Diacyl-sn-glycerol (ditetradecanoyl, n-C14:0) + Phosphate  (cytosol)

25. Diacylglycerol kinase (n-C14:0)
   1,2-Diacyl-sn-glycerol (ditetradecanoyl, n-C14:0) + ATP -> ADP + H+ + 1,2-ditetradecanoyl-sn-glycerol 3-phosphate  (cytosol)
   Genes: WP_027407841.1

26. Glycerol-3-phosphate acyltransferase (C16:0), EC 2.3.1.15
   Glycerol 3-phosphate + Palmitoyl-ACP (n-C16:0ACP) -> 1-hexadecanoyl-sn-glycerol 3-phosphate + Acyl carrier protein  (cytosol)
   Genes: WP_027408169.1 or WP_027409764.1

27. 1-hexadecanoyl-sn-glycerol 3-phosphate O-acyltransferase (n-C16:0), EC 2.3.1.51
   1-hexadecanoyl-sn-glycerol 3-phosphate + Palmitoyl-ACP (n-C16:0ACP) -> Acyl carrier protein + 1,2-dihexadecanoyl-sn-glycerol 3-phosphate  (cytosol)
   Genes: WP_035098164.1

28. CDP-diacylglycerol synthetase (n-C16:0), EC 2.7.7.41
   CTP + H+ + 1,2-dihexadecanoyl-sn-glycerol 3-phosphate -> CDP-1,2-dihexadecanoylglycerol + Diphosphate  (cytosol)
   Genes: WP_027410173.1

29. Phosphatidylserine syntase (n-C16:0), EC 2.7.8.8
   CDP-1,2-dihexadecanoylglycerol + L-Serine -> CMP + H+ + Phosphatidylserine (dihexadecanoyl, n-C16:0)  (cytosol)
   Genes: WP_027407879.1

30. Phosphatidylserine decarboxylase (n-C16:0), EC 4.1.1.65
   H+ + Phosphatidylserine (dihexadecanoyl, n-C16:0) -> CO2 + Phosphatidylethanolamine (dihexadecanoyl, n-C16:0)  (cytosol)

31. Glycerol-3-phosphate acyltransferase (C16:1), EC 2.3.1.15
   Glycerol 3-phosphate + Cis-hexadec-9-enoyl-[acyl-carrier protein] (n-C16:1) -> 1-hexadec-9-enoyl-sn-glycerol 3-phosphate + Acyl carrier protein  (cytosol)
   Genes: WP_027408169.1 or WP_027409764.1

32. 1-hexadec-7-enoyl-sn-glycerol 3-phosphate O-acyltransferase (n-C16:1), EC 2.3.1.51
   1-hexadec-9-enoyl-sn-glycerol 3-phosphate + Cis-hexadec-9-enoyl-[acyl-carrier protein] (n-C16:1) -> Acyl carrier protein + 1,2-dihexadec-9-enoyl-sn-glycerol 3-phosphate  (cytosol)
   Genes: WP_035098164.1

33. CDP-diacylglycerol synthetase (n-C16:1), EC 2.7.7.41
   CTP + H+ + 1,2-dihexadec-9-enoyl-sn-glycerol 3-phosphate -> CDP-1,2-dihexadec-9-enoylglycerol + Diphosphate  (cytosol)
   Genes: WP_027410173.1

34. Phosphatidylglycerol synthase (n-C16:1), EC 2.7.8.5
   CDP-1,2-dihexadec-9-enoylglycerol + Glycerol 3-phosphate -> CMP + H+ + Phosphatidylglycerophosphate (dihexadec-9-enoyl, n-C16:1)  (cytosol)

35. Phosphatidylglycerol phosphate phosphatase (n-C16:1), EC 3.1.3.27
   H2O + Phosphatidylglycerophosphate (dihexadec-9-enoyl, n-C16:1) -> Phosphatidylglycerol (dihexadec-9-enoyl, n-C16:1) + Phosphate  (cytosol)

36. Phosphatidylserine syntase (n-C16:1), EC 2.7.8.8
   CDP-1,2-dihexadec-9-enoylglycerol + L-Serine -> CMP + H+ + Phosphatidylserine (dihexadec-9-enoyl, n-C16:1)  (cytosol)
   Genes: WP_027407879.1

37. Phosphatidylserine decarboxylase (n-C16:1), EC 4.1.1.65
   H+ + Phosphatidylserine (dihexadec-9-enoyl, n-C16:1) -> CO2 + Phosphatidylethanolamine (dihexadec-9enoyl, n-C16:1)  (cytosol)

38. Glycerol-3-phosphate acyltransferase (C18:0), EC 2.3.1.15
   Glycerol 3-phosphate + Octadecanoyl-ACP (n-C18:0ACP) -> 1-octadecanoyl-sn-glycerol 3-phosphate + Acyl carrier protein  (cytosol)
   Genes: WP_027408169.1 or WP_027409764.1

39. 1-octadecanoyl-sn-glycerol 3-phosphate O-acyltransferase (n-C18:0), EC 2.3.1.51
   1-octadecanoyl-sn-glycerol 3-phosphate + Octadecanoyl-ACP (n-C18:0ACP) -> Acyl carrier protein + 1,2-dioctadecanoyl-sn-glycerol 3-phosphate  (cytosol)
   Genes: WP_035098164.1

40. Glycerol-3-phosphate acyltransferase (C18:1), EC 2.3.1.15
   Glycerol 3-phosphate + Cis-octadec-11-enoyl-[acyl-carrier protein] (n-C18:1) -> 1-octadec-11-enoyl-sn-glycerol 3-phosphate + Acyl carrier protein  (cytosol)
   Genes: WP_027408169.1 or WP_027409764.1

41. 1-octadec-7-enoyl-sn-glycerol 3-phosphate O-acyltransferase (n-C18:1), EC 2.3.1.51
   1-octadec-11-enoyl-sn-glycerol 3-phosphate + Cis-octadec-11-enoyl-[acyl-carrier protein] (n-C18:1) -> Acyl carrier protein + 1,2-dioctadec-11-enoyl-sn-glycerol 3-phosphate  (cytosol)
   Genes: WP_035098164.1

42. CDP-diacylglycerol synthetase (n-C18:1), EC 2.7.7.41
   CTP + H+ + 1,2-dioctadec-11-enoyl-sn-glycerol 3-phosphate -> CDP-1,2-dioctadec-11-enoylglycerol + Diphosphate  (cytosol)
   Genes: WP_027410173.1

43. Phosphatidylglycerol synthase (n-C18:1), EC 2.7.8.5
   CDP-1,2-dioctadec-11-enoylglycerol + Glycerol 3-phosphate -> CMP + H+ + Phosphatidylglycerophosphate (dioctadec-11-enoyl, n-C18:1)  (cytosol)

44. Phosphatidylglycerol phosphate phosphatase (n-C18:1), EC 3.1.3.27
   H2O + Phosphatidylglycerophosphate (dioctadec-11-enoyl, n-C18:1) -> Phosphatidylglycerol (dioctadec-11-enoyl, n-C18:1) + Phosphate  (cytosol)

45. Glycerol-3-phosphate dehydrogenase (NAD), EC 1.1.1.94
   Glycerol 3-phosphate + Nicotinamide adenine dinucleotide <-> Dihydroxyacetone phosphate + H+ + Nicotinamide adenine dinucleotide - reduced  (cytosol)
   Genes: WP_027408592.1

46. Glycerol 3 phosphate dehydrogenase  menaquinone 7
   Glycerol 3-phosphate + Menaquinone 7 -> Dihydroxyacetone phosphate + Menaquinol 7  (cytosol)
   Genes: WP_027408523.1

47. 2-acyl-glycerophospho-ethanolamine acyltransferase (n-C16:1)
   2-Acyl-sn-glycero-3-phosphoethanolamine (n-C16:1) + ATP + Hexadecenoate (n-C16:1) -> AMP + Phosphatidylethanolamine (dihexadec-9enoyl, n-C16:1) + Diphosphate  (cytosol)
   Genes: WP_027409384.1

48. Lysophospholipase L2 (2-acylglycerophosphotidate, n-C18:1)
   2-octadec-11-enoyl-sn-glycerol 3-phosphate + H2O -> Glycerol 3-phosphate + 2 H+ + Octadecenoate (n-C18:1)  (cytosol)

49. 2-acyl-glycerophospho-ethanolamine acyltransferase (n-C18:1)
   2-Acyl-sn-glycero-3-phosphoethanolamine (n-C18:1) + ATP + Octadecenoate (n-C18:1) -> AMP + Phosphatidylethanolamine (dioctadec-11-enoyl, n-C18:1) + Diphosphate  (cytosol)
   Genes: WP_027409384.1

50. Lysophospholipase L2 (2-acylglycerophosphoethanolamine, n-C12:0)
   2-Acyl-sn-glycero-3-phosphoethanolamine (n-C12:0) + H2O -> Dodecanoate (n-C12:0) + Sn-Glycero-3-phosphoethanolamine + H+  (cytosol)

51. 2-acyl-glycerophospho-glycerol acyltransferase (n-C12:0)
   2-Acyl-sn-glycero-3-phosphoglycerol (n-C12:0) + ATP + Dodecanoate (n-C12:0) -> AMP + Phosphatidylglycerol (didodecanoyl, n-C12:0) + Diphosphate  (cytosol)
   Genes: WP_027409384.1

52. Glycerophosphodiester phosphodiesterase (Glycerophosphoethanolamine), EC 3.1.4.46
   Sn-Glycero-3-phosphoethanolamine + H2O -> Ethanolamine + Glycerol 3-phosphate + H+  (cytosol)
   Genes: WP_027407727.1

53. Lysophospholipase L2 (2-acylglycerophosphoethanolamine, n-C14:0)
   2-Acyl-sn-glycero-3-phosphoethanolamine (n-C14:0) + H2O -> Sn-Glycero-3-phosphoethanolamine + H+ + Tetradecanoate (n-C14:0)  (cytosol)

54. 2-acyl-glycerophospho-glycerol acyltransferase (n-C14:0)
   2-Acyl-sn-glycero-3-phosphoglycerol (n-C14:0) + ATP + Tetradecanoate (n-C14:0) -> AMP + Phosphatidylglycerol (ditetradecanoyl, n-C14:0) + Diphosphate  (cytosol)
   Genes: WP_027409384.1

55. Lysophospholipase L2 (2-acylglycerophosphoethanolamine, n-C16:0), EC 3.1.1.5
   2-Acyl-sn-glycero-3-phosphoethanolamine (n-C16:0) + H2O -> Sn-Glycero-3-phosphoethanolamine + H+ + Hexadecanoate (n-C16:0)  (cytosol)
   Genes: WP_027409580.1

56. 2-acyl-glycerophospho-glycerol acyltransferase (n-C16:0)
   2-Acyl-sn-glycero-3-phosphoglycerol (n-C16:0) + ATP + Hexadecanoate (n-C16:0) -> AMP + Phosphatidylglycerol (dihexadecanoyl, n-C16:0) + Diphosphate  (cytosol)
   Genes: WP_027409384.1

57. Lysophospholipase L2 (2-acylglycerophosphoethanolamine, n-C16:1)
   2-Acyl-sn-glycero-3-phosphoethanolamine (n-C16:1) + H2O -> Sn-Glycero-3-phosphoethanolamine + H+ + Hexadecenoate (n-C16:1)  (cytosol)

58. Lysophospholipase L2 (2-acylglycerophosphoethanolamine, n-C18:0), EC 3.1.1.5
   2-Acyl-sn-glycero-3-phosphoethanolamine (n-C18:0) + H2O -> Sn-Glycero-3-phosphoethanolamine + H+ + Octadecanoate (n-C18:0)  (cytosol)
   Genes: WP_027409580.1

59. 2-acyl-glycerophospho-ethanolamine acyltransferase (n-C18:0), EC 2.3.1.40
   2-Acyl-sn-glycero-3-phosphoethanolamine (n-C18:0) + ATP + Octadecanoate (n-C18:0) -> AMP + Phosphatidylethanolamine (dioctadecanoyl, n-C18:0) + Diphosphate  (cytosol)
   Genes: WP_027409384.1

60. Lysophospholipase L2 (2-acylglycerophosphoglycerol, n-C14:0)
   2-Acyl-sn-glycero-3-phosphoglycerol (n-C14:0) + H2O -> Glycerophosphoglycerol + H+ + Tetradecanoate (n-C14:0)  (cytosol)

61. Glycerophosphodiester phosphodiesterase (Glycerophosphoglycerol), EC 3.1.4.46
   Glycerophosphoglycerol + H2O -> Glycerol + Glycerol 3-phosphate + H+  (cytosol)
   Genes: WP_027407727.1

62. Phospholipase A1 (phosphatidylethanolamine, n-C12:0) (periplasm)
   H2O + Phosphatidylethanolamine (didodecanoyl, n-C12:0) -> 2-Acyl-sn-glycero-3-phosphoethanolamine (n-C12:0) + Dodecanoate (n-C12:0) + H+  (periplasm)

63. Phospholipase A1 (phosphatidylethanolamine, n-C14:0) (periplasm)
   H2O + Phosphatidylethanolamine (ditetradecanoyl, n-C14:0) -> 2-Acyl-sn-glycero-3-phosphoethanolamine (n-C14:0) + H+ + Tetradecanoate (n-C14:0)  (periplasm)

64. Phospholipase A1 (phosphatidylethanolamine, n-C14:1) (periplasm)
   H2O + Phosphatidylethanolamine (ditetradec-7-enoyl, n-C14:1) -> 2-Acyl-sn-glycero-3-phosphoethanolamine (n-C14:1) + H+ + Tetradecenoate (n-C14:1)  (periplasm)

65. Phospholipase A1 (phosphatidylethanolamine, n-C16:0) (periplasm), EC 3.1.1.32
   H2O + Phosphatidylethanolamine (dihexadecanoyl, n-C16:0) -> 2-Acyl-sn-glycero-3-phosphoethanolamine (n-C16:0) + H+ + Hexadecanoate (n-C16:0)  (periplasm)

66. Phospholipase A1 (phosphatidylethanolamine, n-C16:1) (periplasm)
   H2O + Phosphatidylethanolamine (dihexadec-9enoyl, n-C16:1) -> 2-Acyl-sn-glycero-3-phosphoethanolamine (n-C16:1) + H+ + Hexadecenoate (n-C16:1)  (periplasm)

67. Phospholipase A1 (phosphatidylethanolamine, n-C18:0) (periplasm), EC 3.1.1.32
   H2O + Phosphatidylethanolamine (dioctadecanoyl, n-C18:0) -> 2-Acyl-sn-glycero-3-phosphoethanolamine (n-C18:0) + H+ + Octadecanoate (n-C18:0)  (periplasm)

68. Phospholipase A1 (phosphatidylethanolamine, n-C18:1) (periplasm)
   H2O + Phosphatidylethanolamine (dioctadec-11-enoyl, n-C18:1) -> 2-Acyl-sn-glycero-3-phosphoethanolamine (n-C18:1) + H+ + Octadecenoate (n-C18:1)  (periplasm)

69. Phospholipase A1 (phosphatidylglycerol, n-C12:0) (periplasm)
   H2O + Phosphatidylglycerol (didodecanoyl, n-C12:0) -> 2-Acyl-sn-glycero-3-phosphoglycerol (n-C12:0) + Dodecanoate (n-C12:0) + H+  (periplasm)

70. Phospholipase A1 (phosphatidylglycerol, n-C14:0) (periplasm)
   H2O + Phosphatidylglycerol (ditetradecanoyl, n-C14:0) -> 2-Acyl-sn-glycero-3-phosphoglycerol (n-C14:0) + H+ + Tetradecanoate (n-C14:0)  (periplasm)

71. Phospholipase A1 (phosphatidylglycerol, n-C14:1) (periplasm)
   H2O + Phosphatidylglycerol (ditetradec-7-enoyl, n-C14:1) -> 2-Acyl-sn-glycero-3-phosphoglycerol (n-C14:1) + H+ + Tetradecenoate (n-C14:1)  (periplasm)

72. Phospholipase A1 (phosphatidylglycerol, n-C16:0) (periplasm)
   H2O + Phosphatidylglycerol (dihexadecanoyl, n-C16:0) -> 2-Acyl-sn-glycero-3-phosphoglycerol (n-C16:0) + H+ + Hexadecanoate (n-C16:0)  (periplasm)

73. Cardiolipin hydrolase (periplasm, n-C16:1)
   Cardiolipin (tetrahexadec-9-enoyl, n-C16:1) + H2O -> H+ + 1,2-dihexadec-9-enoyl-sn-glycerol 3-phosphate + Phosphatidylglycerol (dihexadec-9-enoyl, n-C16:1)  (periplasm)

74. Phospholipase A1 (phosphatidate, n-C16:1) (periplasm)
   H2O + 1,2-dihexadec-9-enoyl-sn-glycerol 3-phosphate -> 2-hexadec-9-enoyl-sn-glycerol 3-phosphate + Hexadecenoate (n-C16:1)  (periplasm)

75. Cardiolipin synthase (periplasmic, n-C16:1)
   2 Phosphatidylglycerol (dihexadec-9-enoyl, n-C16:1) <-> Cardiolipin (tetrahexadec-9-enoyl, n-C16:1) + Glycerol  (periplasm)
   Genes: WP_027408448.1

76. Cardiolipin synthase (periplasmic, n-C18:0)
   2 Phosphatidylglycerol (dioctadecanoyl, n-C18:0) <-> Cardiolipin (tetraoctadecanoyl, n-C18:0) + Glycerol  (periplasm)
   Genes: WP_027408448.1

77. Cardiolipin hydrolase (periplasm, n-C18:0)
   Cardiolipin (tetraoctadecanoyl, n-C18:0) + H2O -> H+ + 1,2-dioctadecanoyl-sn-glycerol 3-phosphate + Phosphatidylglycerol (dioctadecanoyl, n-C18:0)  (periplasm)

78. Phosphatidate phosphatase (periplasmic, n-C18:0)
   H2O + 1,2-dioctadecanoyl-sn-glycerol 3-phosphate -> 1,2-Diacyl-sn-glycerol (dioctadecanoyl, n-C18:0) + Phosphate  (periplasm)

79. Cardiolipin synthase (periplasmic, n-C18:1)
   2 Phosphatidylglycerol (dioctadec-11-enoyl, n-C18:1) <-> Cardiolipin (tetraoctadec-11-enoyl, n-C18:1) + Glycerol  (periplasm)
   Genes: WP_027408448.1

80. Cardiolipin hydrolase (periplasm, n-C18:1)
   Cardiolipin (tetraoctadec-11-enoyl, n-C18:1) + H2O -> H+ + 1,2-dioctadec-11-enoyl-sn-glycerol 3-phosphate + Phosphatidylglycerol (dioctadec-11-enoyl, n-C18:1)  (periplasm)

81. Phospholipase A1 (phosphatidate, n-C18:1) (periplasm)
   H2O + 1,2-dioctadec-11-enoyl-sn-glycerol 3-phosphate -> 2-octadec-11-enoyl-sn-glycerol 3-phosphate + Octadecenoate (n-C18:1)  (periplasm)

Subsystem: Glycerophospholipid metabolism